Ribosome 50S subunit in Methanomassiliicoccaceae archaeon DOK

Genome GCA_009911715.1 (Thermoplasmatota); 18 of 33 orthologous groups present.

- RplA, Ribosomal protein L1 (COG0081): JS82_00215 (QHK16657.1, 212 aa)
- RplB, Ribosomal protein L2 (COG0090): JS82_01350 (QHK16849.1, 231 aa)
- RplC, Ribosomal protein L3 (COG0087): JS82_01335 (QHK16846.1, 332 aa)
- RplD, Ribosomal protein L4 (COG0088): JS82_01340 (QHK16847.1, 258 aa)
- RplE, Ribosomal protein L5 (COG0094): JS82_01405 (QHK16860.1, 169 aa)
- RplF, Ribosomal protein L6P/L9E (COG0097): JS82_01420 (QHK16863.1, 183 aa)
- RplJ, Ribosomal protein L10 (COG0244): JS82_00220 (QHK16658.1, 335 aa)
- RplK, Ribosomal protein L11 (COG0080): JS82_00200 (QHK16654.1, 156 aa)
- RplM, Ribosomal protein L13 (COG0102): JS82_00565 (QHK16716.1, 141 aa)
- RplN, Ribosomal protein L14 (COG0093): JS82_01390 (QHK16857.1, 132 aa)
- RplO, Ribosomal protein L15 (COG0200): JS82_01450 (QHK16869.1, 140 aa)
- RplP, Ribosomal protein L16/L10AE (COG0197): JS82_01905 (QHK16948.1, 172 aa)
- RplR, Ribosomal protein L18 (COG0256): JS82_01435 (QHK16866.1, 166 aa)
- RplV, Ribosomal protein L22 (COG0091): JS82_01360 (QHK16851.1, 149 aa)
- RplW, Ribosomal protein L23 (COG0089): JS82_01345 (QHK16848.1, 93 aa)
- RplX, Ribosomal protein L24 (COG0198): JS82_01395 (QHK16858.1, 125 aa)
- RpmC, Ribosomal protein L29 (COG0255): JS82_01370 (QHK16853.1, 67 aa)
- RpmD, Ribosomal protein L30/L7E (COG1841): JS82_01445 (QHK16868.1, 154 aa)
Not found in this genome: RplI (COG0359), RplL (COG0222), RplQ (COG0203), RplS (COG0335), RplT (COG0292), RplU (COG0261), RplY (COG1825), RpmA (COG0211), RpmB (COG0227), RpmE (COG0254), RpmF (COG0333), RpmG (COG0267), RpmH (COG0230), RpmI (COG0291), RpmJ (COG0257)
